Aminobenzoate degradation in Methylovorus sp. (strain MP688)
Subsystem of Path2Models BMID000000141357, a genome-scale metabolic model of Methylovorus sp. (strain MP688). It holds 2 reactions and 2 genes.
The model assigns no subsystems; reactions are grouped by the KEGG pathway of their KEGG reaction, so a group may be only a fragment of its pathway. Arrows are two-way because the pipeline did not curate directions.

- H2O + 4-nitrophenyl phosphate <-> H(+) + 4-nitrophenolate + phosphate in the intracellular. 4-Nitrophenyl phosphate phosphohydrolase (EC 3.1.3.1, 3.1.3.2, 3.1.3.41), encoded by MPQ_1068. KEGG R03024.
- 2 H2O + benzonitrile <-> NH4(+) + benzoate in the intracellular. Nitrile aminohydrolase (EC 3.5.5.1, 3.5.5.5, 3.5.5.7), encoded by MPQ_1319. KEGG R05591.